Selenocompound metabolism - Methyloradius palustris
KEGG pathway mpau00450
Organism: Methyloradius palustris (Prokaryotes > Bacteria > Betaproteobacteria > Methyloradius)
The steps and any description are KEGG's general ones. This genome's genes are matched to them by orthology.
Only part of this genome's gene assignments is listed here.
Class: Metabolism > Metabolism of other amino acids

[Reactions]
L-Selenocysteine => L-Alanine + Hydrogen selenide. L-Selenocysteine + Reduced acceptor <=> Hydrogen selenide + L-Alanine + Acceptor (R03599, EC 4.4.1.16). Catalysed by cysteine desulfurase / selenocysteine lyase: ZMTM_06530.
Selenate => Adenylyl selenate. ATP + Selenate <=> Diphosphate + Adenylyl selenate (R04929, EC 2.7.7.4). Catalysed by sulfate adenylyltransferase subunit 1: ZMTM_11660; sulfate adenylyltransferase subunit 2: cysD (ZMTM_11670).
L-Selenocystathionine => Selenohomocysteine. L-Selenocystathionine + H2O <=> Selenohomocysteine + Ammonia + Pyruvate (R04941, EC 4.4.1.13). Catalysed by cysteine-S-conjugate beta-lyase: ZMTM_00120.
Selenohomocysteine => L-Selenomethionine. Selenohomocysteine + 5-Methyltetrahydropteroyltri-L-glutamate <=> L-Selenomethionine + Tetrahydropteroyltri-L-glutamate (R09365, EC 2.1.1.13, 2.1.1.14). Catalysed by 5-methyltetrahydrofolate--homocysteine methyltransferase: metH (ZMTM_23950); 5-methyltetrahydropteroyltriglutamate--homocysteine methyltransferase: metE (ZMTM_04010).
L-Selenomethionine => Selenomethionyl-tRNA(Met). ATP + L-Selenomethionine + tRNA(Met) <=> AMP + Diphosphate + Selenomethionyl-tRNA(Met) (R04773, EC 6.1.1.10). Catalysed by methionyl-tRNA synthetase: metG (ZMTM_16060).
Selenite => Hydrogen selenide. Hydrogen selenide + 3 NADP+ + 3 H2O <=> Selenite + 3 NADPH + 5 H+ (R03596, EC 1.8.1.9). Catalysed by thioredoxin reductase (NADPH): trxB_1 (ZMTM_10440), trxB_2 (ZMTM_25500).
Methylselenic acid => Methaneselenol. 2 NADPH + 2 H+ + Methylselenic acid <=> 2 NADP+ + 2 H2O + Methaneselenol (R09372, EC 1.8.1.9). Catalysed by thioredoxin reductase (NADPH): trxB_1, trxB_2.
